A KEGG organism pathway
Organism: Streptococcus koreensis (Prokaryotes > Bacteria > Bacilli > Streptococcus)
Genes are placed on KEGG's reference pathway by orthology. The organism may not use every step.

Genes
- mutS (D7D50_03440): DNA mismatch repair protein MutS [K03555]
- D7D50_04540: endonuclease MutS2 [K07456]
- mutL (D7D50_03460): DNA mismatch repair endonuclease MutL [K03572]
- D7D50_01160: ATP-dependent helicase [K03657; EC 5.6.2.4]
- pcrA (D7D50_09160): DNA helicase PcrA [K03657; EC 5.6.2.4]
- D7D50_00065: exodeoxyribonuclease VII large subunit [K03601; EC 3.1.11.6]
- D7D50_00060: exodeoxyribonuclease VII small subunit [K03602; EC 3.1.11.6]
- recJ (D7D50_08755): single-stranded-DNA-specific exonuclease RecJ [K07462; EC 3.1.-.-]
- D7D50_01945: single-stranded DNA-binding protein [K03111]
- ssb (D7D50_05140): single-stranded DNA-binding protein [K03111]
- D7D50_09185: DNA polymerase III subunit alpha [K02337; EC 2.7.7.7]
- D7D50_01470: PolC-type DNA polymerase III [K03763; EC 2.7.7.7]
- dnaN (D7D50_03120): DNA polymerase III subunit beta [K02338; EC 2.7.7.7]
- dnaX (D7D50_08995): DNA polymerase III subunit gamma/tau [K02343; EC 2.7.7.7]
- D7D50_09625: DNA polymerase III subunit delta [K02340; EC 2.7.7.7]
- D7D50_05905: DNA polymerase III subunit delta' [K02341; EC 2.7.7.7]
- D7D50_04415: 3'-5' exonuclease [K02342; EC 2.7.7.7]
- ligA (D7D50_07100): NAD-dependent DNA ligase LigA [K01972; EC 6.5.1.2]
- D7D50_04300: Dam family site-specific DNA-(adenine-N6)-methyltransferase [K06223; EC 2.1.1.72]

This pathway is Mismatch repair - Streptococcus koreensis.
KEGG pathway ski03430
Class: Genetic Information Processing > Replication and repair
